Photosynthesis > photophosphorylation > cytochrome b6/f complex > assembly > CCB cytochrome b6 maturation system (system IV) > assembly factor (CCB4)
Zea mays, MapMan bin assignment (PLAZA 5.0)

Identifier: 1.1.2.9.1.4
Parent bin: Photosynthesis > photophosphorylation > cytochrome b6/f complex > assembly > CCB cytochrome b6 maturation system (system IV)

Genes assigned to this bin (1):
- LOC109943949 (protein COFACTOR ASSEMBLY OF COMPLEX C SUBUNIT B CCB4, chloroplastic)
